Organism: Paracoccus sphaerophysae. Proteins placed by automatic annotation (unreviewed entries).

Sub-pathway: 7,8-dihydrofolate from 2-amino-4-hydroxy-6-hydroxymethyl-7,8-dihydropteridine diphosphate and 4-aminobenzoate
Step 2 of 2: tetrahydrofolate synthase (EC 6.3.2.17); dihydrofolate synthase (EC 6.3.2.12). Genes: IC63_13500 (A0A099EZH6)
  (6S)-5,6,7,8-tetrahydrofolyl-(gamma-L-Glu)(n) + L-glutamate + ATP = (6S)-5,6,7,8-tetrahydrofolyl-(gamma-L-Glu)(n+1) + ADP + phosphate + H(+) [RHEA:10580]
  7,8-dihydropteroate + L-glutamate + ATP = 7,8-dihydrofolate + ADP + phosphate + H(+) [RHEA:23584]
  10-formyltetrahydrofolyl-(gamma-L-Glu)(n) + L-glutamate + ATP = 10-formyltetrahydrofolyl-(gamma-L-Glu)(n+1) + ADP + phosphate + H(+) [RHEA:51904]
  (6R)-5,10-methylenetetrahydrofolyl-(gamma-L-Glu)(n) + L-glutamate + ATP = (6R)-5,10-methylenetetrahydrofolyl-(gamma-L-Glu)(n+1) + ADP + phosphate + H(+) [RHEA:51912]

Not placed at a step:
Other members. Genes: IC63_09230 (A0A099FAE7)

Pathway: tetrahydrofolate biosynthesis (cofactor biosynthesis) in Paracoccus sphaerophysae.
